A KEGG organism pathway
Organism: Colobus angolensis palliatus (Angola colobus) (Eukaryotes > Animals > Mammals > Primates)
Projected from a reference pathway through KEGG orthologs, so not all of it need apply to this organism.

Reactions:
* 1D-myo-Inositol 3-phosphate => myo-Inositol. 1D-myo-Inositol 3-phosphate + H2O <=> myo-Inositol + Orthophosphate (R01187, EC 3.1.3.25). Catalysed by myo-inositol-1(or 4)-monophosphatase: IMPA2 (105507906), IMPA1 (105508277).
* myo-Inositol + CDP-diacylglycerol => 1-Phosphatidyl-D-myo-inositol. CDP-diacylglycerol + myo-Inositol <=> CMP + 1-Phosphatidyl-D-myo-inositol (R01802, EC 2.7.8.11). Catalysed by CDP-diacylglycerol--inositol 3-phosphatidyltransferase: CDIPT (105505652).
* 1-Phosphatidyl-D-myo-inositol => 1,2-Diacyl-sn-glycerol + Inositol 1-phosphate. 1-Phosphatidyl-D-myo-inositol + H2O <=> Inositol 1-phosphate + 1,2-Diacyl-sn-glycerol (R03332, EC 3.1.4.11). Catalysed by phosphatidylinositol phospholipase C, gamma-1: PLCG1 (105502491); phosphatidylinositol phospholipase C, delta: PLCD4 (105504718), PLCD3 (105510413), PLCD1 (105519823); phosphatidylinositol phospholipase C, beta: PLCB2 (105505028), PLCB1 (105510999), PLCB3 (105512214), PLCB4 (105516588); phosphatidylinositol phospholipase C, gamma-2: PLCG2 (105511970); phosphatidylinositol phospholipase C, epsilon: PLCE1 (105506234); phosphatidylinositol phospholipase C, zeta: PLCZ1 (105520814).
* Inositol 1-phosphate => myo-Inositol. Inositol 1-phosphate + H2O <=> myo-Inositol + Orthophosphate (R01185, EC 3.1.3.25). Catalysed by myo-inositol-1(or 4)-monophosphatase: IMPA2, IMPA1.
* 1,2-Diacyl-sn-glycerol => Phosphatidate. ATP + 1,2-Diacyl-sn-glycerol <=> ADP + Phosphatidate (R02240, EC 2.7.1.107). Catalysed by diacylglycerol kinase (ATP): DGKA (105500569), DGKQ (105508057), DGKH (105510578), DGKI (105511160), DGKB (105512368), DGKK (105514975), DGKD (105518860), DGKG (105519840), DGKE (105520126), DGKZ (105527111).
* Phosphatidate => CDP-diacylglycerol. CTP + Phosphatidate <=> Diphosphate + CDP-diacylglycerol (R01799, EC 2.7.7.41). Catalysed by phosphatidate cytidylyltransferase: CDS2 (105511021), CDS1 (105511617).
* 1-Phosphatidyl-D-myo-inositol => 1-Phosphatidyl-1D-myo-inositol 4-phosphate. ATP + 1-Phosphatidyl-D-myo-inositol <=> ADP + 1-Phosphatidyl-1D-myo-inositol 4-phosphate (R03361, EC 2.7.1.67). Catalysed by phosphatidylinositol 4-kinase A: PI4KA (105515482); phosphatidylinositol 4-kinase type 2: PI4K2B (105507252), PI4K2A (105518261); phosphatidylinositol 4-kinase B: PI4KB (105508869).
* 1-Phosphatidyl-1D-myo-inositol 4-phosphate => 1-Phosphatidyl-D-myo-inositol 4,5-bisphosphate. ATP + 1-Phosphatidyl-1D-myo-inositol 4-phosphate <=> ADP + 1-Phosphatidyl-D-myo-inositol 4,5-bisphosphate (R03469, EC 2.7.1.68). Catalysed by 1-phosphatidylinositol-4-phosphate 5-kinase: PIP5K1A (105508867), PIP5K1C (105512821), PIP5K1B (105516620).
* 1-Phosphatidyl-D-myo-inositol 4,5-bisphosphate => D-myo-Inositol 1,4,5-trisphosphate + 1,2-Diacyl-sn-glycerol. 1-Phosphatidyl-D-myo-inositol 4,5-bisphosphate + H2O <=> D-myo-Inositol 1,4,5-trisphosphate + 1,2-Diacyl-sn-glycerol (R03435, EC 3.1.4.11). Catalysed by phosphatidylinositol phospholipase C, gamma-1: PLCG1; phosphatidylinositol phospholipase C, delta: PLCD4, PLCD3, PLCD1; phosphatidylinositol phospholipase C, beta: PLCB2, PLCB1, PLCB3, PLCB4; phosphatidylinositol phospholipase C, gamma-2: PLCG2; phosphatidylinositol phospholipase C, epsilon: PLCE1; phosphatidylinositol phospholipase C, zeta: PLCZ1.
* D-myo-Inositol 1,4,5-trisphosphate => 1D-myo-Inositol 1,4-bisphosphate. D-myo-Inositol 1,4,5-trisphosphate + H2O <=> 1D-myo-Inositol 1,4-bisphosphate + Orthophosphate (R03394, EC 3.1.3.56). Catalysed by inositol polyphosphate 5-phosphatase INPP5A: INPP5A (105511780).
* 1D-myo-Inositol 1,4-bisphosphate => myo-Inositol 4-phosphate. 1D-myo-Inositol 1,3,4-trisphosphate + H2O <=> D-myo-Inositol 3,4-bisphosphate + Orthophosphate (R03427, EC 3.1.3.57). Catalysed by inositol polyphosphate 1-phosphatase: INPP1 (105507785).
* myo-Inositol 4-phosphate => myo-Inositol. myo-Inositol 4-phosphate + H2O <=> myo-Inositol + Orthophosphate (R01186, EC 3.1.3.25). Catalysed by myo-inositol-1(or 4)-monophosphatase: IMPA2, IMPA1.
* D-myo-Inositol 1,4,5-trisphosphate => 1D-myo-Inositol 1,3,4,5-tetrakisphosphate. ATP + D-myo-Inositol 1,4,5-trisphosphate <=> ADP + 1D-myo-Inositol 1,3,4,5-tetrakisphosphate (R03433, EC 2.7.1.127). Catalysed by 1D-myo-inositol-triphosphate 3-kinase: ITPKB (105516693), ITPKC (105519243), ITPKA (105522229).
* 1D-myo-Inositol 1,3,4,5-tetrakisphosphate => 1D-myo-Inositol 1,3,4-trisphosphate. 1D-myo-Inositol 1,3,4,5-tetrakisphosphate + H2O <=> 1D-myo-Inositol 1,3,4-trisphosphate + Orthophosphate (R03430, EC 3.1.3.56). Catalysed by inositol polyphosphate 5-phosphatase INPP5A: INPP5A.
* 1D-myo-Inositol 1,3,4-trisphosphate => D-myo-Inositol 3,4-bisphosphate. 1D-myo-Inositol 1,4-bisphosphate + H2O <=> myo-Inositol 4-phosphate + Orthophosphate (R03393, EC 3.1.3.57). Catalysed by inositol polyphosphate 1-phosphatase: INPP1.
* 1D-myo-Inositol 1,3,4-trisphosphate => 1D-myo-Inositol 1,3,4,6-tetrakisphosphate. ATP + 1D-myo-Inositol 1,3,4-trisphosphate <=> ADP + 1D-myo-Inositol 1,3,4,6-tetrakisphosphate (R03429, EC 2.7.1.159). Catalysed by inositol-1,3,4-trisphosphate 5/6-kinase / inositol-tetrakisphosphate 1-kinase: ITPK1 (105517028).
* 1D-myo-Inositol 1,3,4,6-tetrakisphosphate => 1D-myo-Inositol 1,3,4,5,6-pentakisphosphate. ATP + 1D-myo-Inositol 1,3,4,6-tetrakisphosphate <=> ADP + 1D-myo-Inositol 1,3,4,5,6-pentakisphosphate (R03478, EC 2.7.1.140). Catalysed by inositol-polyphosphate multikinase: IPMK (105519924).
* 1D-myo-Inositol 1,3,4,5,6-pentakisphosphate => Phytic acid. Phytic acid + ADP <=> 1D-myo-Inositol 1,3,4,5,6-pentakisphosphate + ATP (R05202, EC 2.7.1.158). Catalysed by inositol-pentakisphosphate 2-kinase: IPPK (105501486).
* Phytic acid => 1-Diphosinositol pentakisphosphate. ATP + Phytic acid <=> ADP + 1-Diphosinositol pentakisphosphate (R05799, EC 2.7.4.24). Catalysed by inositol-hexakisphosphate/diphosphoinositol-pentakisphosphate 1-kinase: PPIP5K1 (105511087), PPIP5K2 (105524726).
* 1-Diphosinositol pentakisphosphate => 1D-myo-Inositol 1,5-bis(diphosphate) 2,3,4,6-tetrakisphosphate. ATP + 1-Diphosinositol pentakisphosphate <=> ADP + 1D-myo-Inositol 1,5-bis(diphosphate) 2,3,4,6-tetrakisphosphate (R10548, EC 2.7.4.21). Catalysed by inositol-hexakisphosphate 5-kinase: IP6K1 (105509691), IP6K2 (105509725), IP6K3 (105514216).
* Phytic acid => 5-PP-InsP5. ATP + Phytic acid <=> ADP + 5-PP-InsP5 (R09087, EC 2.7.4.21). Catalysed by inositol-hexakisphosphate 5-kinase: IP6K1, IP6K2, IP6K3.
* 5-PP-InsP5 => 1D-myo-Inositol 1,5-bis(diphosphate) 2,3,4,6-tetrakisphosphate. ATP + 5-PP-InsP5 <=> ADP + 1D-myo-Inositol 1,5-bis(diphosphate) 2,3,4,6-tetrakisphosphate (R08964, EC 2.7.4.24). Catalysed by inositol-hexakisphosphate/diphosphoinositol-pentakisphosphate 1-kinase: PPIP5K1, PPIP5K2.
* 1D-myo-Inositol 1,3,4-trisphosphate => D-myo-Inositol 1,3-bisphosphate. 1D-myo-Inositol 1,3,4-trisphosphate + H2O <=> D-myo-Inositol 1,3-bisphosphate + Orthophosphate (R10950, EC 3.1.3.66). Catalysed by inositol polyphosphate-4-phosphatase: INPP4B (105521588), INPP4A (105522128).
* D-myo-Inositol 1,3-bisphosphate => Inositol 1-phosphate. D-myo-Inositol 1,3-bisphosphate + H2O <=> Inositol 1-phosphate + Orthophosphate (R03330, EC 3.1.3.64). Catalysed by myotubularin: MTM1 (105520760).
* 1D-myo-Inositol 1,3,4,5-tetrakisphosphate => 1D-myo-Inositol 1,3,4,5,6-pentakisphosphate. ATP + 1D-myo-Inositol 1,3,4,5-tetrakisphosphate <=> ADP + 1D-myo-Inositol 1,3,4,5,6-pentakisphosphate (R10953, EC 2.7.1.151). Catalysed by inositol-polyphosphate multikinase: IPMK.
* D-myo-Inositol 1,4,5-trisphosphate => 1D-myo-Inositol 1,4,5,6-tetrakisphosphate. ATP + D-myo-Inositol 1,4,5-trisphosphate <=> ADP + 1D-myo-Inositol 1,4,5,6-tetrakisphosphate (R05800, EC 2.7.1.151). Catalysed by inositol-polyphosphate multikinase: IPMK.
* 1D-myo-Inositol 1,4,5,6-tetrakisphosphate => 1D-myo-Inositol 1,3,4,5,6-pentakisphosphate. ATP + 1D-myo-Inositol 1,4,5,6-tetrakisphosphate <=> ADP + 1D-myo-Inositol 1,3,4,5,6-pentakisphosphate (R05801, EC 2.7.1.151). Catalysed by inositol-polyphosphate multikinase: IPMK.
* 1-Phosphatidyl-D-myo-inositol 4,5-bisphosphate => 1-Phosphatidyl-1D-myo-inositol 4-phosphate. 1-Phosphatidyl-D-myo-inositol 4,5-bisphosphate + H2O <=> 1-Phosphatidyl-1D-myo-inositol 4-phosphate + Orthophosphate (R04404, EC 3.1.3.36). Catalysed by inositol polyphosphate 5-phosphatase INPP5B/F: OCRL (105508154), INPP5B (105521426); inositol polyphosphate 5-phosphatase INPP5E: INPP5E (105522809); synaptojanin: SYNJ2 (105519419), SYNJ1 (105524747).
* 1-Phosphatidyl-1D-myo-inositol 4-phosphate => 1-Phosphatidyl-1D-myo-inositol 3,4-bisphosphate. ATP + 1-Phosphatidyl-1D-myo-inositol 4-phosphate <=> ADP + 1-Phosphatidyl-1D-myo-inositol 3,4-bisphosphate (R05795, EC 2.7.1.154). Catalysed by phosphatidylinositol-4-phosphate 3-kinase: PIK3C2B (105504385), PIK3C2A (105508626), PIK3C2G (105520800); phosphoinositide-3-kinase regulatory subunit alpha/beta/delta: PIK3R2 (105500411), PIK3R3 (105515019), PIK3R1 (105524169).
* 1-Phosphatidyl-1D-myo-inositol 3,4-bisphosphate => 1-Phosphatidyl-1D-myo-inositol 3-phosphate. D-myo-Inositol 3,4-bisphosphate + H2O <=> 1D-myo-Inositol 3-phosphate + Orthophosphate (R04372, EC 3.1.3.66). Catalysed by inositol polyphosphate-4-phosphatase: INPP4B, INPP4A.
* 1-Phosphatidyl-1D-myo-inositol 3-phosphate => 1-Phosphatidyl-D-myo-inositol. 1-Phosphatidyl-1D-myo-inositol 3-phosphate + H2O <=> 1-Phosphatidyl-D-myo-inositol + Orthophosphate (R03363, EC 3.1.3.64, 3.1.3.67). Catalysed by myotubularin: MTM1; phosphatidylinositol-3,4,5-trisphosphate 3-phosphatase and dual-specificity protein phosphatase PTEN: PTEN (105509510).
* 1-Phosphatidyl-D-myo-inositol => 1-Phosphatidyl-1D-myo-inositol 3-phosphate. ATP + 1-Phosphatidyl-D-myo-inositol <=> ADP + 1-Phosphatidyl-1D-myo-inositol 3-phosphate (R03362, EC 2.7.1.137, 2.7.1.154). Catalysed by phosphatidylinositol 3-kinase: PIK3C3 (105519272); phosphatidylinositol-4-phosphate 3-kinase: PIK3C2B, PIK3C2A, PIK3C2G; phosphoinositide-3-kinase regulatory subunit alpha/beta/delta: PIK3R2, PIK3R3, PIK3R1.
* 1-Phosphatidyl-1D-myo-inositol 3-phosphate => 1-Phosphatidyl-1D-myo-inositol 3,5-bisphosphate. ATP + 1-Phosphatidyl-1D-myo-inositol 3-phosphate <=> ADP + 1-Phosphatidyl-1D-myo-inositol 3,5-bisphosphate (R05802, EC 2.7.1.150). Catalysed by 1-phosphatidylinositol-3-phosphate 5-kinase: PIKFYVE (105517340).
* 1-Phosphatidyl-1D-myo-inositol 3,5-bisphosphate => 1-Phosphatidyl-1D-myo-inositol 5-phosphate. 1-Phosphatidyl-1D-myo-inositol 3,5-bisphosphate + H2O <=> 1-Phosphatidyl-1D-myo-inositol 5-phosphate + Orthophosphate (R10928, EC 3.1.3.95). Catalysed by myotubularin: MTM1; myotubularin-related protein 1/2: MTMR2 (105500911), MTMR1 (105520759); myotubularin-related protein 3/4: MTMR4 (105520097), MTMR3 (105523002); myotubularin-related protein 6/7/8: MTMR7 (105506661), MTMR8 (105515589), MTMR6 (105523689); myotubularin-related protein 14: MTMR14 (105519057).
* 1-Phosphatidyl-1D-myo-inositol 5-phosphate => 1-Phosphatidyl-D-myo-inositol 4,5-bisphosphate. ATP + 1-Phosphatidyl-1D-myo-inositol 5-phosphate <=> ADP + 1-Phosphatidyl-D-myo-inositol 4,5-bisphosphate (R05803, EC 2.7.1.149). Catalysed by 1-phosphatidylinositol-5-phosphate 4-kinase: PIP4K2C (105500607), PIP4K2B (105524539), PIP4K2A (105527515).
* 1-Phosphatidyl-D-myo-inositol 4,5-bisphosphate => Phosphatidylinositol-3,4,5-trisphosphate. ATP + 1-Phosphatidyl-D-myo-inositol 4,5-bisphosphate <=> ADP + Phosphatidylinositol-3,4,5-trisphosphate (R04545, EC 2.7.1.153). Catalysed by phosphatidylinositol-4,5-bisphosphate 3-kinase catalytic subunit alpha/beta/delta: PIK3CD (105507333), PIK3CB (105523405), PIK3CA (105523708); phosphoinositide-3-kinase regulatory subunit alpha/beta/delta: PIK3R2, PIK3R3, PIK3R1.
* Phosphatidylinositol-3,4,5-trisphosphate => 1-Phosphatidyl-D-myo-inositol 4,5-bisphosphate. Phosphatidylinositol-3,4,5-trisphosphate + H2O <=> 1-Phosphatidyl-D-myo-inositol 4,5-bisphosphate + Orthophosphate (R04513, EC 3.1.3.67). Catalysed by phosphatidylinositol-3,4,5-trisphosphate 3-phosphatase and dual-specificity protein phosphatase PTEN: PTEN.
* 1-Phosphatidyl-D-myo-inositol 4,5-bisphosphate => 1-Phosphatidyl-1D-myo-inositol 5-phosphate. 1-Phosphatidyl-D-myo-inositol 4,5-bisphosphate + H2O <=> 1-Phosphatidyl-1D-myo-inositol 5-phosphate + Orthophosphate (R08981, EC 3.1.3.78). Catalysed by phosphatidylinositol-4,5-bisphosphate 4-phosphatase: PIP4P2 (105508233), PIP4P1 (105523149).
* Phosphatidylinositol-3,4,5-trisphosphate => 1-Phosphatidyl-1D-myo-inositol 3,4-bisphosphate. Phosphatidylinositol-3,4,5-trisphosphate + H2O <=> 1-Phosphatidyl-1D-myo-inositol 3,4-bisphosphate + Orthophosphate (R09827, EC 3.1.3.36, 3.1.3.86). Catalysed by inositol polyphosphate 5-phosphatase INPP5B/F: OCRL, INPP5B; phosphatidylinositol-3,4,5-trisphosphate 5-phosphatase 1: INPP5D (105518857); phosphatidylinositol-3,4,5-trisphosphate 5-phosphatase 2: INPPL1 (105522315); inositol polyphosphate 5-phosphatase INPP5E: INPP5E; synaptojanin: SYNJ2, SYNJ1.
* 1-Phosphatidyl-1D-myo-inositol 3,4-bisphosphate => 1-Phosphatidyl-1D-myo-inositol 4-phosphate. 1-Phosphatidyl-1D-myo-inositol 3,4-bisphosphate + H2O <=> 1-Phosphatidyl-1D-myo-inositol 4-phosphate + Orthophosphate (R06875, EC 3.1.3.64). Catalysed by myotubularin: MTM1.
* 1-Phosphatidyl-1D-myo-inositol 4-phosphate => 1,2-Diacyl-sn-glycerol + 1D-myo-Inositol 1,4-bisphosphate. 1-Phosphatidyl-1D-myo-inositol 4-phosphate + H2O <=> 1D-myo-Inositol 1,4-bisphosphate + 1,2-Diacyl-sn-glycerol (R10952, EC 3.1.4.11). Catalysed by phosphatidylinositol phospholipase C, gamma-1: PLCG1; phosphatidylinositol phospholipase C, delta: PLCD4, PLCD3, PLCD1; phosphatidylinositol phospholipase C, beta: PLCB2, PLCB1, PLCB3, PLCB4; phosphatidylinositol phospholipase C, gamma-2: PLCG2; phosphatidylinositol phospholipase C, epsilon: PLCE1; phosphatidylinositol phospholipase C, zeta: PLCZ1.
* 1-Phosphatidyl-1D-myo-inositol 4-phosphate => 1-Phosphatidyl-D-myo-inositol. 1-Phosphatidyl-1D-myo-inositol 4-phosphate + H2O <=> 1-Phosphatidyl-D-myo-inositol + Orthophosphate (R11680, EC 3.1.3.-). Catalysed by phosphatidylinositol 4-phosphatase: SACM1L (105519326); phosphatidylinositol 4-phosphatase: INPP5F (105503375), 105503410.
* 1-Phosphatidyl-D-myo-inositol => 1-Phosphatidyl-1D-myo-inositol 5-phosphate. ATP + 1-Phosphatidyl-D-myo-inositol <=> ADP + 1-Phosphatidyl-1D-myo-inositol 5-phosphate (R10951, EC 2.7.1.150). Catalysed by 1-phosphatidylinositol-3-phosphate 5-kinase: PIKFYVE.

Other genes on the map:
* CALML6 (105503892): calmodulin-like protein 6 isoform X1 [K02183]
* CALM2 (105507398): calmodulin isoform X1 [K02183]
* 105508278: calmodulin-alpha-like [K02183]
* CALML4 (105510515): LOW QUALITY PROTEIN: calmodulin-like protein 4 [K02183]
* CALM1 (105517053): calmodulin isoform X1 [K02183]
* CALML3 (105522538): calmodulin-like protein 3 [K02183]
* CALML5 (105522539): calmodulin-like protein 5 [K02183]
* CALM3 (105526853): calmodulin isoform X1 [K02183]
* PRKCA (105503488): protein kinase C alpha type [K02677; EC 2.7.11.13]
* ITPR1 (105508383): inositol 1,4,5-trisphosphate receptor type 1 [K04958]
* ITPR2 (105515211): inositol 1,4,5-trisphosphate receptor type 2 [K04959]
* ITPR3 (105514217): inositol 1,4,5-trisphosphate receptor type 3 [K04960]
* BPNT2 (105508667): inositol monophosphatase 3 [K15759; EC 3.1.3.7]
* PRKCB (105523456): protein kinase C beta type [K19662; EC 2.7.11.13]
* PRKCG (105524211): protein kinase C gamma type isoform X1 [K19663; EC 2.7.11.13]

This pathway is Phosphatidylinositol signaling system - Colobus angolensis palliatus (Angola colobus).
KEGG pathway cang04070
Class: Environmental Information Processing > Signal transduction
